Nucleotide metabolism

Organism: Glycine soja
Source: Plant Reactome R-GSO-5655149; GO: nucleotide metabolic process (GO:0009117)

Inferred computationally, by protein orthology, from the curated rice pathway; names of forms and residue numbers follow that pathway's proteins.

Parent pathway: Metabolism and regulation
Child pathways:
- PRPP biosynthesis I
- Ureide biosynthesis

Participating genes (sub-pathways included) (18): LOC114369476, LOC114375926, LOC114380564, LOC114387852, LOC114388605, LOC114390689, LOC114394734, LOC114403422, LOC114406391, LOC114406434, LOC114409603, LOC114410045, LOC114413261, LOC114415831, LOC114418837, LOC114420939, LOC114422067, LOC114423358